D-gluconate degradation in Dictyocaulus viviparus

Class: Carbohydrate acid metabolism. Proteins placed by automatic annotation (unreviewed entries).

Member: gluconokinase (EC 2.7.1.12). Genes: DICVIV_02897 (A0A0D8Y8M6)
  D-gluconate + ATP = 6-phospho-D-gluconate + ADP + H(+) [RHEA:19433]
